Pathway: Phenylalanine, tyrosine and tryptophan biosynthesis - Paenibacillus cellulosilyticus
KEGG pathway pcel00400
Organism: Paenibacillus cellulosilyticus (Prokaryotes > Bacteria > Bacilli > Paenibacillus)
Projected from a reference pathway through KEGG orthologs, so not all of it need apply to this organism.
Class: Metabolism > Amino acid metabolism

Shikimate pathway, phosphoenolpyruvate + erythrose-4P => chorismate (module M00022, complete in this genome):
1) Phosphoenolpyruvate + D-Erythrose 4-phosphate => 2-Dehydro-3-deoxy-D-arabino-heptonate 7-phosphate. Phosphoenolpyruvate + D-Erythrose 4-phosphate + H2O <=> 2-Dehydro-3-deoxy-D-arabino-heptonate 7-phosphate + Orthophosphate (R01826, EC 2.5.1.54). Catalysed by 3-deoxy-7-phosphoheptulonate synthase: aroF (HUB94_21150).
2) 2-Dehydro-3-deoxy-D-arabino-heptonate 7-phosphate => 3-Dehydroquinate. 2-Dehydro-3-deoxy-D-arabino-heptonate 7-phosphate <=> 3-Dehydroquinate + Orthophosphate (R03083, EC 4.2.3.4). Catalysed by 3-dehydroquinate synthase: aroB (HUB94_14050).
3) 3-Dehydroquinate <=> 3-Dehydroshikimate. 3-Dehydroquinate <=> 3-Dehydroshikimate + H2O (R03084, EC 4.2.1.10). Catalysed by 3-dehydroquinate dehydratase II: aroQ (HUB94_13420).
4) 3-Dehydroshikimate <=> Shikimate. Shikimate + NADP+ <=> 3-Dehydroshikimate + NADPH + H+ (R02413, EC 1.1.1.25). Catalysed by shikimate dehydrogenase: aroE (HUB94_01980).
5) Shikimate => Shikimate 3-phosphate. ATP + Shikimate <=> ADP + Shikimate 3-phosphate (R02412, EC 2.7.1.71). Catalysed by shikimate kinase: HUB94_00905, HUB94_11500.
6) Shikimate 3-phosphate <=> 5-O-(1-Carboxyvinyl)-3-phosphoshikimate. Phosphoenolpyruvate + Shikimate 3-phosphate <=> Orthophosphate + 5-O-(1-Carboxyvinyl)-3-phosphoshikimate (R03460, EC 2.5.1.19). Catalysed by 3-phosphoshikimate 1-carboxyvinyltransferase: aroA (HUB94_00900).
7) 5-O-(1-Carboxyvinyl)-3-phosphoshikimate => Chorismate. 5-O-(1-Carboxyvinyl)-3-phosphoshikimate <=> Chorismate + Orthophosphate (R01714, EC 4.2.3.5). Catalysed by chorismate synthase: aroC (HUB94_03060).

Tryptophan biosynthesis, chorismate => tryptophan (module M00023, partly present):
1) Chorismate => Anthranilate. Chorismate + Ammonia <=> Anthranilate + Pyruvate + H2O (R00985, EC 4.1.3.27). Catalysed by anthranilate synthase component I: trpE (HUB94_14060). Alternatively: Chorismate + L-Glutamine <=> Anthranilate + Pyruvate + L-Glutamate (R00986, EC 4.1.3.27). Catalysed by anthranilate synthase component I: trpE.
2) Anthranilate <=> N-(5-Phospho-D-ribosyl)anthranilate. N-(5-Phospho-D-ribosyl)anthranilate + Diphosphate <=> Anthranilate + 5-Phospho-alpha-D-ribose 1-diphosphate (R01073, EC 2.4.2.18). Catalysed by anthranilate phosphoribosyltransferase: trpD (HUB94_14065).
3) N-(5-Phospho-D-ribosyl)anthranilate <=> 1-(2-Carboxyphenylamino)-1-deoxy-D-ribulose 5-phosphate (R03509, EC 5.3.1.24). Catalysed by phosphoribosylanthranilate isomerase: HUB94_14075.
4) 1-(2-Carboxyphenylamino)-1-deoxy-D-ribulose 5-phosphate <=> Indoleglycerol phosphate. 1-(2-Carboxyphenylamino)-1-deoxy-D-ribulose 5-phosphate <=> Indoleglycerol phosphate + CO2 + H2O (R03508, EC 4.1.1.48). Catalysed by indole-3-glycerol phosphate synthase: trpC (HUB94_14070).
5) Indoleglycerol phosphate <=> L-Tryptophan. L-Serine + Indoleglycerol phosphate <=> L-Tryptophan + D-Glyceraldehyde 3-phosphate + H2O (R02722, EC 4.2.1.20). Catalysed by tryptophan synthase alpha chain: HUB94_14085; tryptophan synthase beta chain: trpB (HUB94_10875), trpB (HUB94_14080).

Phenylalanine biosynthesis, chorismate => phenylpyruvate => phenylalanine (module M00024, partly present):
1) Chorismate <=> Prephenate (R01715, EC 5.4.99.5). Catalysed by chorismate mutase: aroH (HUB94_14055); chorismate mutase: HUB94_19385.
2) Prephenate => Phenylpyruvate. Prephenate <=> Phenylpyruvate + H2O + CO2 (R01373, EC 4.2.1.51). Catalysed by prephenate dehydratase: pheA (HUB94_15675), pheA (HUB94_19370).
3) Phenylpyruvate <=> L-Phenylalanine. L-Phenylalanine + 2-Oxoglutarate <=> Phenylpyruvate + L-Glutamate (R00694, EC 2.6.1.1, 2.6.1.9). Catalysed by aspartate aminotransferase: HUB94_17100; histidinol-phosphate aminotransferase: HUB94_14095, hisC (HUB94_14525).

Tyrosine biosynthesis, chorismate => HPP => tyrosine (module M00025, partly present):
1) Chorismate <=> Prephenate. Reaction R01715 (aroH, HUB94_19385), as in step 1 of module M00024.
2) Prephenate <=> 3-(4-Hydroxyphenyl)pyruvate. Prephenate + NAD+ <=> 3-(4-Hydroxyphenyl)pyruvate + CO2 + NADH + H+ (R01728, EC 1.3.1.12). Catalysed by prephenate dehydrogenase: HUB94_14100.
3) 3-(4-Hydroxyphenyl)pyruvate <=> L-Tyrosine. L-Tyrosine + 2-Oxoglutarate <=> 3-(4-Hydroxyphenyl)pyruvate + L-Glutamate (R00734, EC 2.6.1.1, 2.6.1.9). Catalysed by aspartate aminotransferase: HUB94_17100; histidinol-phosphate aminotransferase: HUB94_14095, hisC.

Further reactions:
  L-Arogenate => L-Phenylalanine. L-Arogenate <=> L-Phenylalanine + H2O + CO2 (R00691, EC 4.2.1.51). Catalysed by prephenate dehydratase: pheA.
  Indoleglycerol phosphate <=> Indole. Indoleglycerol phosphate <=> Indole + D-Glyceraldehyde 3-phosphate (R02340, EC 4.2.1.20). Catalysed by tryptophan synthase alpha chain: HUB94_14085; tryptophan synthase beta chain: trpB.
  Indole => L-Tryptophan. L-Serine + Indole <=> L-Tryptophan + H2O (R00674, EC 4.2.1.20). Catalysed by tryptophan synthase alpha chain: HUB94_14085; tryptophan synthase beta chain: trpB.

Modules complete in this genome:
  Shikimate pathway, phosphoenolpyruvate + erythrose-4P => chorismate (M00022)
